Tyrosine metabolism in Citrobacter amalonaticus FDAARGOS 122
Subsystem of AGORA2 Citrobacter amalonaticus FDAARGOS 122, a genome-scale metabolic model of Citrobacter amalonaticus FDAARGOS 122, version 2.01. It holds 3 reactions and 5 genes.

- NAD+ + Prephenate => 3-(4-hydroxyphenyl)pyruvate + CO2 + NADH in the cytosol. prephenate dehydrogenase (EC 1.3.1.12), encoded by Citrobacter_amalonaticus_FDAARGOS_122__.RAST.CDS.600. MetaNetX MNXR4402.
- 2-Oxoglutarate + L-tyrosine <=> 3-(4-hydroxyphenyl)pyruvate + L-glutamate in the cytosol. Tyrosine Transaminase (EC 2.6.1.1, 2.6.1.5, 2.6.1.57, 2.6.1.9), encoded by (Citrobacter_amalonaticus_FDAARGOS_122__.RAST.CDS.3423 or Citrobacter_amalonaticus_FDAARGOS_122__.RAST.CDS.2921) or Citrobacter_amalonaticus_FDAARGOS_122__.RAST.CDS.1347 or (Citrobacter_amalonaticus_FDAARGOS_122__.RAST.CDS.70 and unknown gene). KEGG R00734; MetaNetX MNXR105000.
- NADP+ + Prephenate => 3-(4-hydroxyphenyl)pyruvate + CO2 + NADPH in the cytosol. PrephenateNADP+ oxidoreductase(decarboxylating) (EC 1.3.1.13), encoded by Citrobacter_amalonaticus_FDAARGOS_122__.RAST.CDS.600. MetaNetX MNXR4403.